DNA replication in Chelonobacter oris

Class: Genetic information processing. Proteins placed by automatic annotation (unreviewed entries).

Member: ribonucleoside-diphosphate reductase (EC 1.17.4.1). Genes: OA57_03430 (A0A0A3APK7)
  a 2'-deoxyribonucleoside 5'-diphosphate + [thioredoxin]-disulfide + H2O = a ribonucleoside 5'-diphosphate + [thioredoxin]-dithiol [RHEA:23252]
Other members. Genes: OA57_03435 (A0A0A3AU59)
